MapMan bin: Lipid metabolism > lipid degradation > fatty acid degradation > glyoxylate cycle > aconitase
Species: Petunia axillaris
Database: MapMan bin assignment (PLAZA 5.0)
Identifier: 5.7.3.6.2
Parent bin: Lipid metabolism > lipid degradation > fatty acid degradation > glyoxylate cycle

Genes assigned to this bin (4):
Peaxi162Scf00007g00833, Peaxi162Scf00047g00166, Peaxi162Scf00047g01818, Peaxi162Scf00462g00038
